Organism: Zoysia japonica ssp. nagirizaki
Source: MapMan bin assignment (PLAZA 5.0)

Copper-containing amine oxidase (3):
Zjn_sc00032.1.g01900.1.sm.mkhc, Zjn_sc00001.1.g06190.1.am.mkhc, Zjn_sc00164.1.g00160.1.am.mk

FAD-dependent oxidase activities (9):
Zjn_sc00003.1.g09580.1.sm.mkhc Zjn_sc00004.1.g10400.1.am.mkhc Zjn_sc00004.1.g13090.1.sm.mkhc Zjn_sc00023.1.g03600.1.am.mkhc Zjn_sc00023.1.g06200.1.sm.mkhc Zjn_sc00023.1.g06210.1.sm.mkhc Zjn_sc00029.1.g03880.1.am.mk Zjn_sc00032.1.g00770.1.am.mkhc Zjn_sc00032.1.g00790.1.sm.mkhc

MapMan bin: Polyamine metabolism > polyamine degradation
Identifier: 8.5
Parent bin: Polyamine metabolism
Child terms with annotated genes: Polyamine metabolism > polyamine degradation > copper-containing amine oxidase (CuAO) (3); Polyamine metabolism > polyamine degradation > FAD-dependent polyamine oxidase activities (9)
